3-deoxy-D-manno-octulosonate biosynthesis in Rhodobacter aestuarii

Class: Carbohydrate biosynthesis. Proteins placed by automatic annotation (unreviewed entries).

Sub-pathway: 3-deoxy-D-manno-octulosonate from D-ribulose 5-phosphate
Step 2 of 3: 3-deoxy-8-phosphooctulonate synthase (EC 2.5.1.55). Genes: kdsA (SAMN05421580_106127, A0A1N7MRM3)
  D-arabinose 5-phosphate + phosphoenolpyruvate + H2O = 3-deoxy-alpha-D-manno-2-octulosonate-8-phosphate + phosphate [RHEA:14053]
